One subsystem of EMBL GEMs Photobacterium galatheae S2753, a genome-scale metabolic model of Photobacterium galatheae S2753: 16 reactions and 2 genes.
The model file names no subsystems; reactions are grouped by the subsystem or pathway that their identifiers have in BiGG, VMH, KEGG or MetaCyc, so a group may be only a fragment of its pathway.

reaction | equation | compartment | EC | gene rule | PMID
3 Hydroxyacyl ACPCoA Transacylase | (R)-3-Hydroxyhexanoyl-[acyl-carrier protein] + CoA <-> Acyl carrier protein + (R)-Hydroxyhexanoyl-CoA | cytosol | - | - | -
PHAPC60 | (R)-Hydroxyhexanoyl-CoA + Medium-chain length Polyhydroxyalkanoate growing. -> CoA + C6:0-Medium-chain length Polyhydroxyalkanoate | cytosol | - | WP_036754436.1 | -
DPHAPC60 | CoA + C6:0-Medium-chain length Polyhydroxyalkanoate -> (R)-Hydroxyhexanoyl-CoA + Medium-chain length Polyhydroxyalkanoate growing. | cytosol | - | - | -
3R  3 Hydroxyacyl CoANADP oxidoreductase | 3-Oxohexanoyl-CoA + H+ + NADPH <-> NADP+ + (R)-Hydroxyhexanoyl-CoA | cytosol | 1.1.1.36 | WP_036747979.1 | -
PHAPC100 | (R)-Hydroxydecanoyl-CoA + Medium-chain length Polyhydroxyalkanoate growing. -> CoA + C10:0-Medium-chain length Polyhydroxyalkanoate. | cytosol | - | WP_036754436.1 | -
DPHAPC100 | CoA + C10:0-Medium-chain length Polyhydroxyalkanoate. -> (R)-Hydroxydecanoyl-CoA + Medium-chain length Polyhydroxyalkanoate growing. | cytosol | - | - | -
PHAPC120 | (R)-3-Hydroxydodecanoyl-CoA + Medium-chain length Polyhydroxyalkanoate growing. -> CoA + C12:0-Medium-chain length Polyhydroxyalkanoate. | cytosol | - | WP_036754436.1 | -
DPHAPC120 | CoA + C12:0-Medium-chain length Polyhydroxyalkanoate. -> (R)-3-Hydroxydodecanoyl-CoA + Medium-chain length Polyhydroxyalkanoate growing. | cytosol | - | - | -
PHAPC121 | (R)-Hydroxydodecanoyl-5-en-CoA + Medium-chain length Polyhydroxyalkanoate growing. -> CoA + C12:1-Medium-chain length Polyhydroxyalkanoate. | cytosol | - | WP_036754436.1 | -
DPHAPC121 | CoA + C12:1-Medium-chain length Polyhydroxyalkanoate. -> (R)-Hydroxydodecanoyl-5-en-CoA + Medium-chain length Polyhydroxyalkanoate growing. | cytosol | - | - | -
PHAPC140 | (R)-3-hydroxytetradecanoyl-coa + Medium-chain length Polyhydroxyalkanoate growing. -> CoA + C14:0-Medium-chain length Polyhydroxyalkanoate. | cytosol | - | WP_036754436.1 | -
DPHAPC140 | CoA + C14:0-Medium-chain length Polyhydroxyalkanoate. -> (R)-3-hydroxytetradecanoyl-coa + Medium-chain length Polyhydroxyalkanoate growing. | cytosol | - | - | -
PHAPC141 | (R)-3-hydroxy-cis-myristol-7-eoyl-CoA + Medium-chain length Polyhydroxyalkanoate growing. -> CoA + C14:1-Medium-chain length Polyhydroxyalkanoate. | cytosol | - | WP_036754436.1 | -
DPHAPC141 | CoA + C14:1-Medium-chain length Polyhydroxyalkanoate. -> (R)-3-hydroxy-cis-myristol-7-eoyl-CoA + Medium-chain length Polyhydroxyalkanoate growing. | cytosol | - | - | -
PHAPC80 | (R)-Hydroxyoctanoyl-CoA + Medium-chain length Polyhydroxyalkanoate growing. -> CoA + C8:0-Medium-chain length Polyhydroxyalkanoate. | cytosol | - | WP_036754436.1 | -
DPHAPC80 | CoA + C8:0-Medium-chain length Polyhydroxyalkanoate. -> (R)-Hydroxyoctanoyl-CoA + Medium-chain length Polyhydroxyalkanoate growing. | cytosol | - | - | -

Subsystem: PHAs Metabolism